One subsystem of AGORA2 Peptostreptococcus stis DSM 17678, a genome-scale metabolic model of Peptostreptococcus stis DSM 17678, version 2.01: 10 reactions and 16 genes.
Reactions are grouped by the subsystem they have in other AGORA2 strains.

1. 3-deoxy-D-arabino-heptulosonate 7-phosphate synthetase, EC 4.1.2.15
   D-Erythrose 4-phosphate + Water + Phosphoenolpyruvate => 2-Dehydro-3-deoxy-D-arabino-heptonate 7-phosphate + hydrogenphosphate  (cytoplasm)
   Genes: unknown genes and g.2602.peg.524

2. 3-dehydroquinate synthase, EC 4.2.3.4
   2-Dehydro-3-deoxy-D-arabino-heptonate 7-phosphate => 3-Dehydroquinate + hydrogenphosphate  (cytoplasm)
   Genes: g.2602.peg.954

3. L-arogenate:2-oxoglutarate aminotransferase, EC 2.6.1.57
   L-Arogenate + Oxaloacetate <=> L-aspartate + Prephenate  (cytoplasm)
   Genes: 596315.3.125_21.peg or 596315.3.1703_16_21.peg or 596315.3.1703_16_21.peg or 596315.3.5_21.peg or 596315.3.719_21.peg

4. Phenylalanine Transaminase, EC 2.6.1.1, 2.6.1.42, 2.6.1.5, 2.6.1.57, 2.6.1.58, 2.6.1.9
   2-Oxoglutarate + L-phenylalanine <=> L-glutamate + keto-phenylpyruvate  (cytoplasm)
   Genes: 596315.3.125_21.peg or 596315.3.1703_16_21.peg or 596315.3.1703_16_21.peg or 596315.3.5_21.peg or 596315.3.719_21.peg

5. shikimate kinase, EC 2.7.1.71
   ATP + Shikimate => ADP + proton + Shikimate 5-phosphate  (cytoplasm)
   Genes: 596315.3.830_1.peg

6. 3-phosphoshikimate 1-carboxyvinyltransferase, EC 2.5.1.19
   Phosphoenolpyruvate + Shikimate 5-phosphate <=> 5-O-(1-Carboxyvinyl)-3-phosphoshikimate + hydrogenphosphate  (cytoplasm)
   Genes: 596315.3.827.peg

7. chorismate synthase, EC 4.2.3.5
   5-O-(1-Carboxyvinyl)-3-phosphoshikimate => chorismate + hydrogenphosphate  (cytoplasm)
   Genes: 596315.3.828_9.peg

8. Trans-Cinnamyl-CoA oxidoreductase, electron bifurcating
   Trans-Cinnamyl-CoA + Oxidized ferredoxin + 2 proton + 2 Nicotinamide adenine dinucleotide - reduced <=> Reduced ferredoxin + 2 Nicotinamide adenine dinucleotide + Phenylpropanoyl-CoA  (cytoplasm)
   Genes: 596315.3.1706.peg or 596315.3.1707.peg or 596315.3.1708.peg or 596315.3.1709.peg

9. Phenylpropanoyl-CoA:Phenyllactate CoA-transferase
   Phenyllactate + Phenylpropanoyl-CoA <=> Phenyllactyl-CoA + Phenylpropanoate  (cytoplasm)
   Genes: 596315.3.1712.peg

10. Phenyllactyl-CoA dehydratase
   Phenyllactyl-CoA <=> Trans-Cinnamyl-CoA + Water  (cytoplasm)
   Genes: 596315.3.1710.peg or 596315.3.1711.peg

Subsystem: Phenylalanine metabolism